Coenzyme F420 biosynthesis in Streptomyces aurantiacus JA 4570

Class: Cofactor biosynthesis. Proteins placed by automatic annotation (unreviewed entries).

Member: 2-phospho-L-lactate transferase (EC 2.7.8.28). Genes: fbiA (STRAU_3969, S3ZX21)
  enolpyruvoyl-2-diphospho-5'-guanosine + 7,8-didemethyl-8-hydroxy-5-deazariboflavin = dehydro coenzyme F420-0 + GMP + H(+) [RHEA:27510]
Member: phosphoenolpyruvate guanylyltransferase (EC 2.7.7.105). Genes: fbiD (STRAU_4859, S3ZEL8)
  phosphoenolpyruvate + GTP + H(+) = enolpyruvoyl-2-diphospho-5'-guanosine + diphosphate [RHEA:30519]
Member: coenzyme F420-0:L-glutamate ligase (EC 6.3.2.31); coenzyme F420-1:gamma-L-glutamate ligase (EC 6.3.2.34); dehydro coenzyme F420 reductase (EC 1.3.8.17). Genes: fbiB (STRAU_3971, S4ANH1)
  oxidized coenzyme F420-0 + GTP + L-glutamate = oxidized coenzyme F420-1 + GDP + phosphate + H(+) [RHEA:30555]
  oxidized coenzyme F420-1 + GTP + L-glutamate = oxidized coenzyme F420-2 + GDP + phosphate + H(+) [RHEA:30523]
  oxidized coenzyme F420-0 + FMN + H(+) = dehydro coenzyme F420-0 + FMNH2 [RHEA:60360]
